Organism: Trochodendron aralioides
Source: MapMan bin assignment (PLAZA 5.0)

Genes assigned to this bin (1):
- TAR381G1185

MapMan bin: Vesicle trafficking > post-Golgi trafficking > clathrin coated vesicle (CCV) machinery > AP-2 cargo adaptor complex > small subunit sigma (AP2S)
Identifier: 22.3.1.3.4
Parent bin: Vesicle trafficking > post-Golgi trafficking > clathrin coated vesicle (CCV) machinery > AP-2 cargo adaptor complex
